Organism: Frateuria terrea. Proteins placed by automatic annotation (unreviewed entries).

Sub-pathway: precorrin-2 from uroporphyrinogen III
Step 1 of 1: uroporphyrinogen-III C-methyltransferase (EC 2.1.1.107); precorrin-2 dehydrogenase (EC 1.3.1.76); sirohydrochlorin ferrochelatase (EC 4.99.1.4). Genes: cysG (SAMN04487997_1690, A0A1H6TYL9)
  uroporphyrinogen III + 2 S-adenosyl-L-methionine = precorrin-2 + 2 S-adenosyl-L-homocysteine + H(+) [RHEA:32459]
  precorrin-2 + NAD(+) = sirohydrochlorin + NADH + 2 H(+) [RHEA:15613]
  siroheme + 2 H(+) = sirohydrochlorin + Fe(2+) [RHEA:24360]

Pathway: siroheme biosynthesis (porphyrin-containing compound metabolism) in Frateuria terrea.
